TCA cycle in Thermobifida fusca UPMC 901

Genome GCF_015034585.1 (Actinomycetota); 11 of 16 orthologous groups present.

- GltA, Citrate synthase (COG0372; EC 2.3.3.16): IM867_RS05515 (WP_011290694.1, 368 aa)
  oxaloacetate + acetyl-CoA + H2O = citrate + CoA + H(+)
- AcnA, Aconitase A (COG1048; EC 4.2.1.3): IM867_RS13960 (WP_016188900.1, 916 aa)
  citrate = D-threo-isocitrate
- Icd, Isocitrate dehydrogenase (COG0538; EC 1.1.1.42): IM867_RS01025 (WP_011292991.1, 406 aa)
  D-threo-isocitrate + NADP(+) = 2-oxoglutarate + CO2 + NADPH
- LeuB, Isocitrate dehydrogenase (COG0473; EC 1.1.1.42): IM867_RS07415 (WP_011291062.1, 354 aa)
  D-threo-isocitrate + NADP(+) = 2-oxoglutarate + CO2 + NADPH
- SucA, 2-oxoglutarate dehydrogenase complex, dehydrogenase (E1) component (COG0567; EC 1.2.4.2): IM867_RS07185 (WP_011291013.1, 1214 aa)
  N(6)-[(R)-lipoyl]-L-lysyl-[protein] + 2-oxoglutarate + H(+) = N(6)-[(R)-S(8)-succinyldihydrolipoyl]-L-lysyl-[protein] + CO2
- SucD, Succinyl-CoA synthetase, alpha subunit (COG0074; EC 6.2.1.5): IM867_RS01065 (WP_011292999.1, 292 aa)
  succinate + ATP + CoA = succinyl-CoA + ADP + phosphate
- SucC, Succinyl-CoA synthetase, beta subunit (COG0045; EC 6.2.1.5): IM867_RS01070 (WP_016189216.1, 393 aa)
  succinate + ATP + CoA = succinyl-CoA + ADP + phosphate
- SdhA, Succinate dehydrogenase, flavoprotein subunit (COG1053; EC 1.3.5.1): IM867_RS00435 (WP_011292875.1, 646 aa)
  a quinone + succinate = fumarate + a quinol
- SdhB/FrdB, Succinate dehydrogenase, Fe-S protein subunit (COG0479; EC 1.3.5.1): IM867_RS00430 (WP_011292874.1, 248 aa)
  a quinone + succinate = fumarate + a quinol
- FumC, Fumarase hydratase, class II (COG0114; EC 4.2.1.2): IM867_RS06610 (WP_016188186.1, 463 aa)
  (S)-malate = fumarate + H2O
- Mdh, Malate dehydrogenase (COG0039; EC 1.1.1.37): IM867_RS04710 (WP_016188000.1, 330 aa)
  (S)-malate + NAD(+) = oxaloacetate + NADH + H(+)
Not found in this genome: AcnB (COG1049), IcdM (COG2838), TtdA (COG1951), FumA (COG1838), AllD (COG2055)
